Organism: Thinocorus orbignyianus. Proteins placed by automatic annotation (unreviewed entries).

Sub-pathway: phosphatidylcholine from phosphocholine
Step 1 of 2: choline-phosphate cytidylyltransferase (EC 2.7.7.15). Genes: Pcyt1b (THIORB_R08443, A0A7L1WYW9), Pcyt1a (THIORB_R09097, A0A7L1XD76)
  phosphocholine + CTP + H(+) = CDP-choline + diphosphate [RHEA:18997]

Not placed at a step:
Member. Genes: Pemt (THIORB_R02725, A0A7L1X143)
  1,2-di-(9Z,12Z,15Z-octadecatrienoyl)-sn-glycero-3-phosphoethanolamine + S-adenosyl-L-methionine = 1,2-di-(9Z,12Z,15Z-octadecatrienoyl)-sn-glycero-3-phospho-N-methylethanolamine + S-adenosyl-L-homocysteine + H(+) [RHEA:70751]
  1,2-di-(9Z-octadecenoyl)-sn-glycero-3-phospho-N,N-dimethylethanolamine + S-adenosyl-L-methionine = 1,2-di-(9Z-octadecenoyl)-sn-glycero-3-phosphocholine + S-adenosyl-L-homocysteine + H(+) [RHEA:70623]
  1-hexadecanoyl-2-(4Z,7Z,10Z,13Z,16Z,19Z-docosahexaenoyl)-sn-glycero-3-phospho-N,N-dimethylethanolamine + S-adenosyl-L-methionine = 1-hexadecanoyl-2-(4Z,7Z,10Z,13Z,16Z,19Z-docosahexaenoyl)-sn-glycero-3-phosphocholine + S-adenosyl-L-homocysteine + H(+) [RHEA:70771]
  1,2-di-(9Z,12Z,15Z-octadecatrienoyl)-sn-glycero-3-phospho-N,N-dimethylethanolamine + S-adenosyl-L-methionine = 1,2-di-(9Z,12Z,15Z-octadecatrienoyl)-sn-glycero-3-phosphocholine + S-adenosyl-L-homocysteine + H(+) [RHEA:70759]
  1,2-di-(9Z,12Z-octadecadienoyl)-sn-glycero-3-phospho-N,N-dimethylethanolamine + S-adenosyl-L-methionine = 1,2-di-(9Z,12Z-octadecadienoyl)-sn-glycero-3-phosphocholine + S-adenosyl-L-homocysteine + H(+) [RHEA:70747]
  1,2-di-(9Z,12Z,15Z-octadecatrienoyl)-sn-glycero-3-phospho-N-methylethanolamine + S-adenosyl-L-methionine = 1,2-di-(9Z,12Z,15Z-octadecatrienoyl)-sn-glycero-3-phospho-N,N-dimethylethanolamine + S-adenosyl-L-homocysteine + H(+) [RHEA:70755]
  1-hexadecanoyl-2-(4Z,7Z,10Z,13Z,16Z,19Z-docosahexaenoyl)-sn-glycero-3-phospho-N-methylethanolamine + S-adenosyl-L-methionine = 1-hexadecanoyl-2-(4Z,7Z,10Z,13Z,16Z,19Z-docosahexaenoyl)-sn-glycero-3-phospho-N,N-dimethylethanolamine + S-adenosyl-L-homocysteine + H(+) [RHEA:70767]
  1,2-di-(9Z-octadecenoyl)-sn-glycero-3-phosphoethanolamine + S-adenosyl-L-methionine = 1,2-di-(9Z-octadecenoyl)-sn-glycero-3-phospho-N-methylethanolamine + S-adenosyl-L-homocysteine + H(+) [RHEA:70619]
  1,2-di-(9Z,12Z-octadecadienoyl)-sn-glycero-3-phosphoethanolamine + S-adenosyl-L-methionine = 1,2-di-(9Z,12Z-octadecadienoyl)-sn-glycero-3-phospho-N-methylethanolamine + S-adenosyl-L-homocysteine + H(+) [RHEA:70739]
  1,2-di-(9Z-octadecenoyl)-sn-glycero-3-phospho-N-methylethanolamine + S-adenosyl-L-methionine = 1,2-di-(9Z-octadecenoyl)-sn-glycero-3-phospho-N,N-dimethylethanolamine + S-adenosyl-L-homocysteine + H(+) [RHEA:46112]
  1-hexadecanoyl-2-(4Z,7Z,10Z,13Z,16Z,19Z-docosahexaenoyl)-sn-glycero-3-phosphoethanolamine + S-adenosyl-L-methionine = 1-hexadecanoyl-2-(4Z,7Z,10Z,13Z,16Z,19Z-docosahexaenoyl)-sn-glycero-3-phospho-N-methylethanolamine + S-adenosyl-L-homocysteine + H(+) [RHEA:70763]
  1,2-di-(9Z,12Z-octadecadienoyl)-sn-glycero-3-phospho-N-methylethanolamine + S-adenosyl-L-methionine = 1,2-di-(9Z,12Z-octadecadienoyl)-sn-glycero-3-phospho-N,N-dimethylethanolamine + S-adenosyl-L-homocysteine + H(+) [RHEA:70743]

Pathway: phosphatidylcholine biosynthesis (phospholipid metabolism) in Thinocorus orbignyianus.
